Propanoate degradation in Agromyces intestinalis

Class: Organic acid metabolism. Proteins placed by automatic annotation (unreviewed entries).

Member: aconitate hydratase (EC 4.2.1.3). Genes: acnA (FLP10_16440, A0A5C1YIN3)
  citrate = D-threo-isocitrate [RHEA:10336]
Member: methylisocitrate lyase (EC 4.1.3.30). Genes: prpB (FLP10_07630, A0A5C1YFP8)
  (2S,3R)-3-hydroxybutane-1,2,3-tricarboxylate = pyruvate + succinate [RHEA:16809]
Member: 3-isopropylmalate dehydratase (EC 4.2.1.33). Genes: leuC (FLP10_15655, A0A5C1YJD1)
  (2R,3S)-3-isopropylmalate = (2S)-2-isopropylmalate [RHEA:32287]
